Tfip11
Organism: Mus musculus (translated from human by orthology)
Identifier: Q9ERA6
Protein name: Tuftelin-interacting protein 11

Regulation collected from pathway and interaction resources:
1. Binding partners, no direction known: Aimp2 [HuRI, IntAct; PMID 25416956, 32296183]; Airim [HuRI, IntAct; PMID 25416956, 32296183]; Bmf [HuRI, IntAct; PMID 25416956, 31515488, 32296183]; Ccdc121rt1 [HuRI, IntAct; PMID 25416956, 31515488, 32296183]; Ccdc68 [HuRI, IntAct; PMID 25416956, 31515488, 32296183]; Cchcr1 [HuRI, IntAct; PMID 25416956, 27107012, 32296183]; Cep57 [HuRI, IntAct; PMID 25416956, 31515488]; Cfap184 [HINT, HuRI, IntAct; PMID 33961781, 32296183]; Coq8a [HINT, HuRI, IntAct; PMID 25910212, 25416956, 31515488, 32296183]; Dhx15 [BioGRID, HINT; PMID 27798625, 24304693, 29021621]; Exosc5 [HINT, HuRI, IntAct; PMID 34133714, 32296183]; Fam161a [HuRI, IntAct; PMID 25416956, 27107012, 31515488, 32296183]; Gcfc2 [HINT, HuRI, IntAct; PMID 24304693, 32296183]; Gem [HuRI, IntAct; PMID 25416956, 31515488, 32296183]; Golga1 [HuRI, IntAct; PMID 25416956, 32296183]; Gps2 [HuRI, IntAct; PMID 25416956, 32296183]; Hook1 [HINT, HuRI, IntAct; PMID 34133714, 25416956, 31515488, 32296183]; Kat5 [HINT, HuRI; PMID 34133714]; Krt20 [HuRI, IntAct; PMID 21516116, 25416956, 32296183]; Krt6a [HINT, HuRI, IntAct; PMID 25910212, 25416956, 31515488, 32296183]; Krt6b [HINT, HuRI, IntAct; PMID 25910212, 25416956, 31515488, 32296183]; Lca5 [HuRI, IntAct; PMID 32296183]; Lmo1 [HuRI, IntAct; PMID 25416956, 31515488, 32296183]; Lmo4 [HuRI, IntAct; PMID 25416956, 32296183]; Lsm3 [HINT, IntAct; PMID 33961781, 27107012]; Mxd3 [HINT, HuRI, IntAct; PMID 33961781, 32296183]; Ndc80 [HuRI, IntAct; PMID 25416956, 32296183]; Nfu1 [HuRI, IntAct; PMID 25416956, 32296183]; ODAD3 [HuRI, IntAct; PMID 25416956, 32296183]; Oip5 [HuRI, IntAct; PMID 25416956, 32296183]
2. Binding partners, no direction known: Pbx4 [HuRI, IntAct; PMID 25416956, 29892012, 31515488, 32296183]; Polr1c [HuRI, IntAct; PMID 27107012, 32296183]; Prpf31 [HINT, HuRI, IntAct; PMID 25910212, 34133714, 25416956, 27107012, 31515488, 32296183]; Psmc5 [HuRI, SPIKE; PMID 16713569]; Rrp7a [HINT, IntAct; PMID 34133714, 25416956, 31515488]; Scnm1 [HuRI, IntAct; PMID 27107012, 32296183]; Sh2d4a [HuRI, IntAct; PMID 25416956, 31515488, 32296183]; Sh3glb1 [HuRI, IntAct; PMID 25416956, 31515488, 32296183]; Smarce1 [HuRI, IntAct; PMID 25416956, 31515488, 32296183]; Snrpb [HINT, HuRI, IntAct; PMID 33961781, 34133714, 35271311, 25416956, 32296183]; Snw1 [HINT, HuRI, IntAct; PMID 33961781, 34133714, 25416956, 31515488, 32296183]; Thap7 [HuRI, IntAct; PMID 25416956, 31515488, 32296183]; Tshz3 [HuRI, IntAct; PMID 25416956, 31515488, 32296183]; Txlna [HuRI, IntAct; PMID 25416956, 31515488, 32296183]; Zgpat [HINT, HuRI, IntAct; PMID 26871637, 25416956, 31515488, 32296183]